Th17 cell differentiation - Callithrix jacchus (white-tufted-ear marmoset)
KEGG pathway cjc04659
Organism: Callithrix jacchus (white-tufted-ear marmoset) (Eukaryotes > Animals > Mammals > Primates)
Genes are placed on KEGG's reference pathway by orthology. The organism may not use every step.
Class: Organismal Systems > Immune system

Interleukin (IL)-17-producing helper T (Th17) cells serve as a subset of CD4+ T cells involved in epithelial cell- and neutrophil mediated immune responses against extracellular microbes and in the pathogenesis of autoimmune diseases. In vivo, Th17 differentiation requires antigen presentation and co-stimulation, and activation of antigen presenting-cells (APCs) to produce TGF-beta, IL-6, IL-1, IL-23 and IL-21. This initial activation results in the activation and up-regulation of STAT3, ROR(gamma)t and other transcriptional factors in CD4+ T cells, which bind to the promoter regions of the IL-17, IL-21 and IL-22 genes and induce IL-17, IL-21 and IL-22. In contrast, the differentiation of Th17 cells and their IL-17 expression are negatively regulated by IL-2, Th2 cytokine IL-4, IL-27 and Th1 cytokine IFN-gamma through STAT5, STAT6 and STAT1 activation, respectively. Retinoid acid and the combination of IL-2 and TGF-beta upregulate Foxp3, which also downregulates cytokines like IL-17 and IL-21. The inhibition of Th17 differentiation may serve as a protective strategy to 'fine-tune' the expression IL-17 so it does not cause excessive inflammation. Thus, balanced differentiation of Th cells is crucial for immunity and host protection.

[Interactions and regulation (reference wiring, genes placed by orthology)]
- IL1B activates IL1R1/IL1RAP.
- IL1R1/IL1RAP indirectly activates MAPK11 group (MAPK11, MAPK12, MAPK14, MAPK13) and MTOR.
- MTOR indirectly induces expression of IRF4, RORC and RORA.
- MAPK11 group indirectly induces expression of IRF4, RORC and RORA.
- TGFB1 activates TGFBR1/TGFBR2.
- TGFBR1/TGFBR2 activates SMAD2/SMAD3/SMAD4.
- SMAD2/SMAD3/SMAD4 induces expression of RORC, RORA and IL23R/IL12RB1.
- IL21 activates the complex of JAK1/JAK3 + IL21R/IL2RG.
- IL6 activates the complex of JAK1/JAK2 + IL6R/IL6ST.
- IL23A activates the complex of JAK2 + TYK2 + IL23R/IL12RB1.
- IL21R/IL2RG activates STAT3.
- STAT3 induces expression of RORC, RORA, HIF1A, IL23R/IL12RB1, IL17A, IL17F, IL21 and IL22.
- IL6R/IL6ST activates STAT3.
- IL23R/IL12RB1 activates STAT3.
- CD4 binds LCK.
- LCK activates ZAP70.
- ZAP70 activates LAT.
- LAT activates PLCG1.
- LAT indirectly activates MAPK1/MAPK3, MAPK11 group and MAPK9/MAPK10/MAPK8.
- PLCG1 activates D-myo-Inositol 1,4,5-trisphosphate and Diacylglycerol.
- Diacylglycerol activates PRKCQ.
- MAPK11 group activates JUN by phosphorylation.
- MAPK1/MAPK3 activates FOS by phosphorylation.
- MAPK9/MAPK10/MAPK8 activates JUN by phosphorylation.
- Calcium cation activates PPP3CA group (PPP3CA, PPP3CC, PPP3CB, PPP3R1, PPP3R2).
- PPP3CA group activates NFATC2/NFATC1/NFATC3 by dephosphorylation.
- NFATC2/NFATC1/NFATC3 induces expression of IL17A, IL17F, IL21 and IL22.
- The complex of HSP90AB1 group (HSP90AB1, HSP90AA1, 100392924 [HSP90A], 100403265 [HSP90A], 100409403 [HSP90A]) + AHR/100396909 [AHR] indirectly activates IL17A, IL17F, IL21 and IL22.
- The complex of RORC + RORA induces expression of IL17A, IL17F, IL21 and IL22.
- The complex of 100896470 [TRBV]/100896987 [TRBV] + 100409044 [TRAV] + CD3E + CD3G + CD3D + CD247 binds ZAP70.
- IKBKB/IKBKG phosphorylates NFKBIB/NFKBIA/NFKBIE.
- IL4 activates the complex of JAK1/JAK3 + IL4R/IL2RG.
- IL4R/IL2RG activates STAT6.
- STAT6 induces expression of GATA3.
- GATA3 represses expression of RORC.
- IL27/EBI3 activates the complex of IL27RA + JAK1/JAK2 + TYK2.
- IFNG activates the complex of JAK1/JAK2 + IFNGR1/IFNGR2.
- IL27RA activates STAT1.
- STAT1 induces expression of TBX21.
- IFNGR1/IFNGR2 activates STAT1.
- TBX21 inhibits RUNX1.
- RUNX1 induces expression of RORC.
- SMAD2/SMAD3/SMAD4 induces expression of FOXP3.
- IL2 activates the complex of JAK1/JAK3 + IL2RA/IL2RB/IL2RG.
- Retinoate indirectly activates the complex of RARA + RXRA/RXRB/RXRG.
- The complex of RARA + RXRA/RXRB/RXRG induces expression of FOXP3.
- IL2RA/IL2RB/IL2RG activates STAT5A/STAT5B.
- STAT5A/STAT5B induces expression of FOXP3.
- FOXP3 binds RUNX1.
- FOXP3 inhibits RORC.
- RORC induces expression of IL17A, IL17F, IL21 and IL22.

[Genes]
- PLCG1 (100397497): 1-phosphatidylinositol 4,5-bisphosphate phosphodiesterase gamma-1 [K01116; EC 3.1.4.11]
- NFKB1 (100415321): nuclear factor NF-kappa-B p105 subunit isoform X1 [K02580]
- NFKBIB (100408512): NF-kappa-B inhibitor beta isoform X1 [K02581]
- 100392924: heat shock protein HSP 90-beta-like [K04079]
- 100403265: LOW QUALITY PROTEIN: heat shock protein HSP 90-beta-like [K04079]
- HSP90AB1 (100409130): heat shock protein HSP 90-beta [K04079]
- 100409403: LOW QUALITY PROTEIN: heat shock protein HSP 90-beta-like [K04079]
- HSP90AA1 (100411012): heat shock protein HSP 90-alpha [K04079]
- PPP3CA (100386369): protein phosphatase 3 catalytic subunit alpha isoform X1 [K04348; EC 3.1.3.16]
- PPP3CC (100386452): serine/threonine-protein phosphatase 2B catalytic subunit gamma isoform isoform X5 [K04348; EC 3.1.3.16]
- PPP3CB (100387059): serine/threonine-protein phosphatase 2B catalytic subunit beta isoform isoform X4 [K04348; EC 3.1.3.16]
- MAPK1 (100400700): mitogen-activated protein kinase 1 [K04371; EC 2.7.11.24]
- MAPK3 (100404815): mitogen-activated protein kinase 3 [K04371; EC 2.7.11.24]
- FOS (100390054): protein c-Fos [K04379]
- IL1R1 (100393945): interleukin-1 receptor type 1 isoform X1 [K04386]
- TGFBR2 (100404359): TGF-beta receptor type-2 isoform X1 [K04388; EC 2.7.11.30]
- MAPK9 (100387686): mitogen-activated protein kinase 9 isoform X1 [K04440; EC 2.7.11.24]
- MAPK10 (100390109): mitogen-activated protein kinase 10 isoform X7 [K04440; EC 2.7.11.24]
- MAPK8 (100392721): mitogen-activated protein kinase 8 isoform X1 [K04440; EC 2.7.11.24]
- MAPK11 (100396611): mitogen-activated protein kinase 11 [K04441; EC 2.7.11.24]
- MAPK12 (100396967): mitogen-activated protein kinase 12 [K04441; EC 2.7.11.24]
- MAPK14 (100404377): mitogen-activated protein kinase 14 isoform X2 [K04441; EC 2.7.11.24]
- MAPK13 (100405093): mitogen-activated protein kinase 13 isoform X1 [K04441; EC 2.7.11.24]
- NFATC1 (100405187): nuclear factor of activated T-cells, cytoplasmic 1 isoform X2 [K04446]
- JAK2 (100413251): tyrosine-protein kinase JAK2 [K04447; EC 2.7.10.2]
- JUN (100400411): transcription factor Jun [K04448]
- SMAD2 (100396826): mothers against decapentaplegic homolog 2 isoform X1 [K04500]
- SMAD4 (100409302): mothers against decapentaplegic homolog 4 isoform X1 [K04501]
- IL1B (100406769): interleukin-1 beta isoform X1 [K04519]
- TGFBR1 (100389596): TGF-beta receptor type-1 isoform X2 [K04674; EC 2.7.11.30]
- IFNG (100388952): interferon gamma precursor [K04687]
- STAT3 (100389282): signal transducer and activator of transcription 3 isoform X1 [K04692]
- IL1RAP (100392625): interleukin-1 receptor accessory protein isoform X1 [K04723]
- NFKBIA (100402266): NF-kappa-B inhibitor alpha [K04734]
- RELA (100388493): transcription factor p65 isoform X1 [K04735]
- IL6R (100385661): interleukin-6 receptor subunit alpha precursor [K05055]
- IL6ST (100396729): interleukin-6 receptor subunit beta precursor [K05060]
- IL12RB1 (100399291): interleukin-12 receptor subunit beta-1 isoform X1 [K05063]
- IL23R (100393072): interleukin-23 receptor [K05065]
- IL2RA (100412016): interleukin-2 receptor subunit alpha precursor [K05068]
- IL2RB (100394910): interleukin-2 receptor subunit beta [K05069]
- IL2RG (100388189): cytokine receptor common subunit gamma precursor [K05070]
- IL4R (100412639): interleukin-4 receptor subunit alpha precursor [K05071]
- IL21R (100401171): interleukin-21 receptor isoform X2 [K05075]
- IFNGR1 (100386516): interferon gamma receptor 1 isoform X1 [K05132]
- IFNGR2 (100389763): interferon gamma receptor 2 [K05133]
- IL6 (100393440): interleukin-6 precursor [K05405]
- IL23A (100414179): interleukin-23 subunit alpha isoform X2 [K05426]
- IL2 (100386848): interleukin-2 [K05429]
- IL4 (100406536): interleukin-4 precursor [K05430]
- IL21 (100386141): interleukin-21 [K05434]
- IL22 (100391124): interleukin-22 [K05445]
- IL17A (100385200): interleukin-17A [K05489]
- IL17F (100397735): interleukin-17F [K05494]
- LCK (100410584): tyrosine-protein kinase Lck isoform X1 [K05856; EC 2.7.10.2]
- NFKBIE (100393268): NF-kappa-B inhibitor epsilon [K05872]
- PPP3R1 (100388148): calcineurin subunit B type 1 [K06268]
- PPP3R2 (100392986): calcineurin subunit B type 2 [K06268]
- CD3D (100404313): T-cell surface glycoprotein CD3 delta chain isoform X2 [K06450]
- CD3E (100403944): T-cell surface glycoprotein CD3 epsilon chain precursor [K06451]
- CD3G (100404679): T-cell surface glycoprotein CD3 gamma chain [K06452]
- CD247 (100896810): T-cell surface glycoprotein CD3 zeta chain isoform X1 [K06453]
- CD4 (100385000): T-cell surface glycoprotein CD4 precursor [K06454]
- CAJA-DRA (100385427): HLA class II histocompatibility antigen, DR alpha chain precursor [K06752]
- CAJA-DRB1 (100386155): HLA class II histocompatibility antigen, DRB1-13 beta chain-like precursor [K06752]
- 100386865: MHC class II antigen [K06752]
- 100387227: MHC class II antigen [K06752]
- 100397732: MHC class II antigen [K06752]
- 100405222: MHC class II antigen [K06752]
- CAJA-DMA (100407771): HLA class II histocompatibility antigen, DM alpha chain [K06752]
- CAJA-DOA (100408132): HLA class II histocompatibility antigen, DO alpha chain [K06752]
- CAJA-DPB1 (100408503): HLA class II histocompatibility antigen, DP beta 1 chain isoform X3 [K06752]
- 100411388: MHC class II antigen [K06752]
- CAJA-DMB (100412691): HLA class II histocompatibility antigen, DM beta chain isoform X1 [K06752]
- CAJA-DPA1 (100413648): HLA class II histocompatibility antigen, DP alpha 1 chain [K06752]
- 128931734: MHC class II antigen [K06752]
- MTOR (100406608): serine/threonine-protein kinase mTOR [K07203; EC 2.7.11.1]
- IKBKB (100393096): inhibitor of nuclear factor kappa-B kinase subunit beta isoform X2 [K07209; EC 2.7.11.10]
- IKBKG (100390258): NF-kappa-B essential modulator isoform X1 [K07210]
- ZAP70 (100390922): tyrosine-protein kinase ZAP-70 isoform X2 [K07360; EC 2.7.10.2]
- LAT (100414442): linker for activation of T-cells family member 1 isoform X1 [K07362]
- HIF1A (100411678): hypoxia-inducible factor 1-alpha isoform X1 [K08268]
- RUNX1 (100385071): runt-related transcription factor 1 isoform X1 [K08367]
- RXRA (100407498): retinoic acid receptor RXR-alpha isoform X1 [K08524]
- RXRB (100414004): retinoic acid receptor RXR-beta isoform X2 [K08525]
- RXRG (100386851): retinoic acid receptor RXR-gamma isoform X1 [K08526]
- RARA (100410811): retinoic acid receptor alpha isoform X2 [K08527]
- RORA (100390648): nuclear receptor ROR-alpha isoform X5 [K08532]
- RORC (100393008): nuclear receptor ROR-gamma isoform X2 [K08534]
- 100396909: aryl hydrocarbon receptor-like [K09093]
- AHR (100410839): aryl hydrocarbon receptor [K09093]
- IRF4 (100392286): interferon regulatory factor 4 isoform X1 [K09445]
- FOXP3 (100408633): forkhead box protein P3 [K10163]
- TBX21 (100408524): T-box transcription factor TBX21 isoform X2 [K10166]
- 100409044: T cell receptor alpha chain V region [K10784]
- 100896470: T-cell receptor beta chain V region [K10785]
- 100896987: T-cell receptor beta chain V region [K10785]
- JAK1 (100385835): tyrosine-protein kinase JAK1 isoform X1 [K11217; EC 2.7.10.2]
- JAK3 (100397491): tyrosine-protein kinase JAK3 isoform X1 [K11218; EC 2.7.10.2]
- TYK2 (100405583): non-receptor tyrosine-protein kinase TYK2 isoform X1 [K11219; EC 2.7.10.2]
- STAT1 (100401630): signal transducer and activator of transcription 1-alpha/beta [K11220]
- STAT5A (100388917): signal transducer and activator of transcription 5A isoform X1 [K11223]
- STAT5B (100388552): signal transducer and activator of transcription 5B isoform X1 [K11224]
- STAT6 (100390285): signal transducer and activator of transcription 6 [K11225]
- TGFB1 (100401979): transforming growth factor beta-1 proprotein isoform X2 [K13375]
- NFATC2 (100414856): nuclear factor of activated T-cells, cytoplasmic 2 isoform X1 [K17332]
- NFATC3 (100406801): nuclear factor of activated T-cells, cytoplasmic 3 isoform X1 [K17333]
- GATA3 (100389441): trans-acting T-cell-specific transcription factor GATA-3 isoform X1 [K17895]
- PRKCQ (100415241): protein kinase C theta type isoform X2 [K18052; EC 2.7.11.13]
- IL27RA (100394581): interleukin-27 receptor subunit alpha isoform X2 [K19598]
- IL27 (100403729): LOW QUALITY PROTEIN: interleukin-27 subunit alpha [K22629]
- SMAD3 (100393808): mothers against decapentaplegic homolog 3 isoform X2 [K23605]
- EBI3 (118150218): interleukin-27 subunit beta [K24476]
